Organism: Oryza sativa ssp. indica
Source: MapMan bin assignment (PLAZA 5.0)

Genes assigned to this bin (2):
- OsR498G0305886000.01
- OsR498G0917800800.01

MapMan bin: Cellular respiration > glycolysis > methylglyoxal degradation > hydroxy-acyl-glutathione hydrolase (GLX2)
Identifier: 2.1.2.2
Parent bin: Cellular respiration > glycolysis > methylglyoxal degradation
